Serotonin biosynthesis in Astatotilapia calliptera

Class: Aromatic compound metabolism. Proteins placed by automatic annotation (unreviewed entries).

Sub-pathway: serotonin from L-tryptophan
Step 1 of 2: tryptophan 5-monooxygenase (EC 1.14.16.4). Genes: ENSACLG00000000631.2 (A0A3P8N828), ENSACLG00000011604.2 (A0A3P8PJ23), ENSACLG00000021378.2 (A0A3P8QR41)
  (6R)-L-erythro-5,6,7,8-tetrahydrobiopterin + L-tryptophan + O2 = 5-hydroxy-L-tryptophan + (4aS,6R)-4a-hydroxy-L-erythro-5,6,7,8-tetrahydrobiopterin [RHEA:16709]
